Biotin metabolism in Paraburkholderia fungorum
Subsystem of Paraburkholderia_fungorum_MAG_02__testmultiplegenomes_RAST_fbamodel_SEED_model (TheMEMOLab/SalmonMicrobialGenomeAtlas_SMGA), a genome-scale metabolic model of Paraburkholderia fungorum. It holds 5 reactions and 4 genes.
The model file names no subsystems; reactions are grouped by the subsystem or pathway that their identifiers have in BiGG, VMH, KEGG or MetaCyc, so a group may be only a fragment of its pathway.

1. Biotin:CoA ligase (AMP-forming) (rxn00792_c0), EC 6.2.1.11, 6.3.4.10, 6.3.4.11
   ATP + BIOT -> PPi + Biotinyl-5-AMP  (cytosol_0)
   Genes: Paraburkholderia_fungorum_MAG_02__testmultiplegenomes.RAST.CDS.8650

2. Biotinyl-5'-AMP:apo-[carboxylase] ligase (AMP-forming) (rxn06864_c0), EC 6.3.4.10, 6.3.4.11, 6.3.4.15
   Biotinyl-5-AMP + Apo-[carboxylase] <-> AMP + H+ + Holo-[carboxylase]  (cytosol_0)
   Genes: Paraburkholderia_fungorum_MAG_02__testmultiplegenomes.RAST.CDS.8650

3. 6 Carboxyhexanoyl CoA L alanine C carboxyhexanoyltransferase decarboxylating (rxn02297_c0), EC 2.3.1.47
   L-Alanine + H+ + Pimeloyl-CoA -> CoA + CO2 + 8-Amino-7-oxononanoate  (cytosol_0)
   Genes: Paraburkholderia_fungorum_MAG_02__testmultiplegenomes.RAST.CDS.337

4. S-Adenosyl-L-methionine:8-amino-7-oxononanoate aminotransferase (rxn02312_c0), EC 2.6.1.62
   S-Adenosyl-L-methionine + 8-Amino-7-oxononanoate <-> 7-8-Diaminononanoate + S-Adenosyl-4-methylthio-2-oxobutanoate  (cytosol_0)
   Genes: Paraburkholderia_fungorum_MAG_02__testmultiplegenomes.RAST.CDS.336

5. 7,8-Diaminononanoate:carbon-dioxide cyclo-ligase (rxn02277_c0), EC 6.3.3.3
   ATP + CO2 + 7-8-Diaminononanoate -> ADP + Phosphate + 3 H+ + Dethiobiotin  (cytosol_0)
   Genes: Paraburkholderia_fungorum_MAG_02__testmultiplegenomes.RAST.CDS.338

Genes: Paraburkholderia_fungorum_MAG_02__testmultiplegenomes.RAST.CDS.8650, Paraburkholderia_fungorum_MAG_02__testmultiplegenomes.RAST.CDS.336, Paraburkholderia_fungorum_MAG_02__testmultiplegenomes.RAST.CDS.338, Paraburkholderia_fungorum_MAG_02__testmultiplegenomes.RAST.CDS.337